Thyroid hormone biosynthesis in Amazona aestiva

Class: Hormone biosynthesis. Proteins placed by automatic annotation (unreviewed entries).

Member: NAD(P)H oxidase (H2O2-forming) (EC 1.6.3.1). Genes: AAES_150303 (A0A0Q3UQC5)
  NADPH + O2 + H(+) = H2O2 + NADP(+) [RHEA:11260]
  NADH + O2 + H(+) = H2O2 + NAD(+) [RHEA:11264]
